Organism: Gossypium hirsutum
Source: MapMan bin assignment (PLAZA 5.0)

Genes assigned to this bin (6):
Gohir.A09G196500, Gohir.A11G027400, Gohir.A12G215400, Gohir.D09G191100, Gohir.D11G026600, Gohir.D12G218000

MapMan bin: Phytohormone action > jasmonic acid > biosynthesis > OPC-8:CoA oxidase (ACX1)
Identifier: 11.7.1.8
Parent bin: Phytohormone action > jasmonic acid > biosynthesis
